A KEGG organism pathway
Organism: Campylobacter geochelonis (Prokaryotes > Bacteria > Campylobacterota > Campylobacter)
Derived from the reference map by orthology, which does not show that the pathway is active here.

[Reactions]
di-trans,poly-cis-Undecaprenyl diphosphate => di-trans,poly-cis-Undecaprenyl phosphate. di-trans,poly-cis-Undecaprenyl diphosphate + H2O <=> di-trans,poly-cis-Undecaprenyl phosphate + Orthophosphate (R05627, EC 3.6.1.27). Catalysed by undecaprenyl-diphosphatase: bacA (CGEO_1495).

This pathway is Teichoic acid biosynthesis - Campylobacter geochelonis.
KEGG pathway cgeo00552
Class: Metabolism > Glycan biosynthesis and metabolism
